Lipopolysaccharide biosynthesis - Cysteiniphilum sp. QT6929
KEGG pathway cys00540
Organism: Cysteiniphilum sp. QT6929 (Prokaryotes > Bacteria > other Gammaproteobacteria > Cysteiniphilum)
Derived from the reference map by orthology, which does not show that the pathway is active here.
Class: Metabolism > Glycan biosynthesis and metabolism

[KDO2-lipid A biosynthesis, Raetz pathway, LpxL-LpxM type (module M00060, partly present)]
Step 1: UDP-N-acetyl-alpha-D-glucosamine => UDP-3-O-(3-hydroxytetradecanoyl)-N-acetylglucosamine. (3R)-3-Hydroxytetradecanoyl-[acyl-carrier protein] + UDP-N-acetyl-alpha-D-glucosamine <=> Acyl-carrier protein + UDP-3-O-(3-hydroxytetradecanoyl)-N-acetylglucosamine (R04567, EC 2.3.1.129). Catalysed by UDP-N-acetylglucosamine acyltransferase: lpxA (NYP54_09585).
Step 2: UDP-3-O-(3-hydroxytetradecanoyl)-N-acetylglucosamine => UDP-3-O-(3-hydroxytetradecanoyl)-D-glucosamine. UDP-3-O-(3-hydroxytetradecanoyl)-N-acetylglucosamine + H2O <=> UDP-3-O-(3-hydroxytetradecanoyl)-D-glucosamine + Acetate (R04587, EC 3.5.1.108). Catalysed by UDP-3-O-[3-hydroxymyristoyl] N-acetylglucosamine deacetylase: lpxC (NYP54_08255).
Step 3: UDP-3-O-(3-hydroxytetradecanoyl)-D-glucosamine => UDP-2,3-bis(3-hydroxytetradecanoyl)glucosamine. UDP-3-O-(3-hydroxytetradecanoyl)-D-glucosamine + (3R)-3-Hydroxytetradecanoyl-[acyl-carrier protein] <=> UDP-2,3-bis(3-hydroxytetradecanoyl)glucosamine + Acyl-carrier protein (R04550, EC 2.3.1.191). Catalysed by UDP-3-O-[3-hydroxymyristoyl] glucosamine N-acyltransferase: lpxD (NYP54_09595).
Step 4: UDP-2,3-bis(3-hydroxytetradecanoyl)glucosamine => Lipid X. UDP-2,3-bis(3-hydroxytetradecanoyl)glucosamine + H2O <=> UMP + Lipid X (R04549, EC 3.6.1.54). Catalysed by UDP-2,3-diacylglucosamine hydrolase: NYP54_01645.
Step 5: UDP-2,3-bis(3-hydroxytetradecanoyl)glucosamine + Lipid X => Lipid A disaccharide. UDP-2,3-bis(3-hydroxytetradecanoyl)glucosamine + Lipid X <=> UDP + Lipid A disaccharide (R04606, EC 2.4.1.182). Catalysed by lipid-A-disaccharide synthase: lpxB (NYP54_09580).
Step 6: Lipid A disaccharide => 2,3,2'3'-Tetrakis(3-hydroxytetradecanoyl)-D-glucosaminyl-1,6-beta-D-glucosamine 1,4'-bisphosphate. ATP + Lipid A disaccharide <=> ADP + 2,3,2'3'-Tetrakis(3-hydroxytetradecanoyl)-D-glucosaminyl-1,6-beta-D-glucosamine 1,4'-bisphosphate (R04657, EC 2.7.1.130). Catalysed by tetraacyldisaccharide 4'-kinase: lpxK (NYP54_04370).
Step 7: 2,3,2'3'-Tetrakis(3-hydroxytetradecanoyl)-D-glucosaminyl-1,6-beta-D-glucosamine 1,4'-bisphosphate => 3-Deoxy-D-manno-octulosonyl-lipid IV(A). 2,3,2'3'-Tetrakis(3-hydroxytetradecanoyl)-D-glucosaminyl-1,6-beta-D-glucosamine 1,4'-bisphosphate + CMP-3-deoxy-D-manno-octulosonate <=> 3-Deoxy-D-manno-octulosonyl-lipid IV(A) + CMP (R04658, EC 2.4.99.12). Catalysed by 3-deoxy-D-manno-octulosonic-acid transferase: waaA (NYP54_01900).
Step 8: 3-Deoxy-D-manno-octulosonyl-lipid IV(A) => KDO2-lipid IVA. 3-Deoxy-D-manno-octulosonyl-lipid IV(A) + CMP-3-deoxy-D-manno-octulosonate <=> KDO2-lipid IVA + CMP (R05074, EC 2.4.99.13). Catalysed by 3-deoxy-D-manno-octulosonic-acid transferase: waaA.
Step 9: KDO2-lipid IVA => Lauroyl-KDO2-lipid IV(A). Dodecanoyl-[acyl-carrier protein] + KDO2-lipid IVA <=> Lauroyl-KDO2-lipid IV(A) + Acyl-carrier protein (R05146, EC 2.3.1.241). Catalysed by Kdo2-lipid IVA lauroyltransferase/acyltransferase: NYP54_05680, NYP54_06270.
Step 10: Lauroyl-KDO2-lipid IV(A) => KDO2-lipid A. Reaction R05075. No gene is listed for this step.

[Further reactions]
D-Arabinose 5-phosphate => 3-Deoxy-D-manno-octulosonate 8-phosphate. 3-Deoxy-D-manno-octulosonate 8-phosphate + Orthophosphate <=> Phosphoenolpyruvate + D-Arabinose 5-phosphate + H2O (R03254, EC 2.5.1.55). Catalysed by 2-dehydro-3-deoxyphosphooctonate aldolase (KDO 8-P synthase): kdsA (NYP54_10625).
3-Deoxy-D-manno-octulosonate 8-phosphate => 3-Deoxy-D-manno-octulosonate. 3-Deoxy-D-manno-octulosonate 8-phosphate + H2O <=> 3-Deoxy-D-manno-octulosonate + Orthophosphate (R03350, EC 3.1.3.45). Catalysed by 3-deoxy-D-manno-octulosonate 8-phosphate phosphatase (KDO 8-P phosphatase): NYP54_00240.
3-Deoxy-D-manno-octulosonate => CMP-3-deoxy-D-manno-octulosonate. CTP + 3-Deoxy-D-manno-octulosonate <=> Diphosphate + CMP-3-deoxy-D-manno-octulosonate (R03351, EC 2.7.7.38). Catalysed by 3-deoxy-manno-octulosonate cytidylyltransferase (CMP-KDO synthetase): kdsB (NYP54_06555).
D-glycero-beta-D-manno-Heptose 7-phosphate => D-glycero-beta-D-manno-Heptose 1,7-bisphosphate. ATP + D-glycero-beta-D-manno-Heptose 7-phosphate <=> ADP + D-glycero-beta-D-manno-Heptose 1,7-bisphosphate (R05646, EC 2.7.1.167). Catalysed by D-beta-D-heptose 7-phosphate kinase / D-beta-D-heptose 1-phosphate adenosyltransferase: hldE (NYP54_00660).
D-glycero-beta-D-manno-Heptose 1,7-bisphosphate => D-glycero-beta-D-manno-Heptose 1-phosphate. D-glycero-beta-D-manno-Heptose 1,7-bisphosphate + H2O <=> D-glycero-beta-D-manno-Heptose 1-phosphate + Orthophosphate (R05647, EC 3.1.3.82). Catalysed by D-glycero-D-manno-heptose 1,7-bisphosphate phosphatase: gmhB (NYP54_08505).
D-glycero-beta-D-manno-Heptose 1-phosphate => ADP-D-glycero-beta-D-manno-heptose. ATP + D-glycero-beta-D-manno-Heptose 1-phosphate <=> Diphosphate + ADP-D-glycero-beta-D-manno-heptose (R05644, EC 2.7.7.70). Catalysed by D-beta-D-heptose 7-phosphate kinase / D-beta-D-heptose 1-phosphate adenosyltransferase: hldE.
ADP-D-glycero-beta-D-manno-heptose <=> ADP-L-glycero-beta-D-manno-heptose (R05176, EC 5.1.3.20). Catalysed by ADP-L-glycero-D-manno-heptose 6-epimerase: rfaD (NYP54_01895).
D-glycero-alpha-D-manno-Heptose 1,7-bisphosphate => D-glycero-alpha-D-manno-Heptose 1-phosphate. D-glycero-alpha-D-manno-Heptose 1,7-bisphosphate + H2O <=> D-glycero-alpha-D-manno-Heptose 1-phosphate + Orthophosphate (R09771, EC 3.1.3.83). Catalysed by D-glycero-D-manno-heptose 1,7-bisphosphate phosphatase: gmhB.
Octadecanoyl-[acyl-carrier protein] + H. pylori KDO2-lipid IVA <=> Stearoyl-KDO2-lipid IVA + Acyl-carrier protein (R12193, EC 2.3.1.-). Catalysed by Kdo2-lipid IVA lauroyltransferase/acyltransferase: NYP54_05680, NYP54_06270.
D-Arabinose 5-phosphate <=> D-Ribulose 5-phosphate (R01530, EC 5.3.1.13). Catalysed by arabinose-5-phosphate isomerase: NYP54_06625.
3-Deoxy-D-manno-octulosonyl-lipid IV(A) + CMP-3-deoxy-D-manno-octulosonate <=> Di[3-deoxy-D-manno-octulosonyl]-lipid IV(A) + CMP (R06285, EC 2.4.99.13). Catalysed by 3-deoxy-D-manno-octulosonic-acid transferase: waaA.

[Other genes on the map]
waaC (NYP54_03895): lipopolysaccharide heptosyltransferase I [K02841; EC 2.4.99.23]
waaF (NYP54_01215): lipopolysaccharide heptosyltransferase II [K02843; EC 2.4.99.24]
